Clusters of the STRING functional association network
Organism: Populus trichocarpa
Each line gives the genes, then the name.

A0A2K2B8E9, A0A2K2BT26, A0A3N7FTN7, B9INT4_POPTR, B9MWN4_POPTR -> Domain of unknown function DUF1664, and MULE transposase domain
A0A2K2AXN6, A0A2K2BL37, A0A3N7GEI0, B9GKK6_POPTR, B9H2Q9_POPTR -> Mixed, incl. Tetraspani, plant, and Protein secretion
A0A2K1X331, A0A2K1XC95, A0A2K1YRN8, A0A2K1Z642, A0A2K1Z8N8, A0A2K1Z8W4, A0A2K1ZH38, A0A2K2ADB6, A0A2K2AJH1, A0A2K2ALE5, A0A2K2AMK4, A0A2K2BE93, A0A3N7FY73, A0A3N7G1Q3, B9GJH3_POPTR, B9GQZ4_POPTR, B9GUJ4_POPTR, B9H0L6_POPTR, B9H6T9_POPTR, B9HAE8_POPTR, B9HBJ6_POPTR, B9IA47_POPTR, B9MYS5_POPTR, B9N992_POPTR, B9P4Y4_POPTR, U5GKA1_POPTR -> Plastid fission, and Mitochondrial fission ELM1
A0A2K1YRN8, A0A2K1Z642, A0A2K1Z8W4, A0A2K1ZH38, A0A2K2ADB6, A0A2K2ALE5, A0A2K2AMK4, A0A3N7G1Q3, B9GJH3_POPTR, B9GUJ4_POPTR, B9H0L6_POPTR, B9HAE8_POPTR, B9HBJ6_POPTR, B9N992_POPTR, U5GKA1_POPTR -> Plastid fission
A0A2K1YRN8, A0A2K1Z642, A0A2K2AMK4, A0A3N7G1Q3, B9GJH3_POPTR, B9HAE8_POPTR, B9N992_POPTR -> Mixed, incl. Extrinsic component of plastid membrane, and phosphatidylinositol-4-phosphate binding
A0A2K1X331, A0A2K1XC95, A0A2K1Z8N8, A0A2K2BE93, A0A3N7FY73, B9MYS5_POPTR -> Mitochondrial fission ELM1, and Dynamin central region
A0A2K1X7X2, A0A2K1ZPI5, A0A2K2B9W6, A0A3N7EC97, A0A3N7G5F4, B9HWT0_POPTR -> Mixed, incl. Chloroplast RNA modification, and His Kinase A (phosphoacceptor) domain
A0A2K1WQC0, A0A2K1X0G7, A0A2K1X1P4, A0A2K1ZLY2, POPTR_T028201 -> Mixed, incl. NEMP family, and Jacalin-like lectin domain, plant
A0A2K1WSN0, A0A2K1WUV1, A0A2K1WW16, A0A2K1X2H3, A0A2K1X495, A0A2K1X727, A0A2K1XFQ7, A0A2K1XHN6, A0A2K1XJG6, A0A2K1XLE0, A0A2K1XMX5, A0A2K1XNH9, A0A2K1XQR0, A0A2K1Y0P9, A0A2K1YCR2, A0A2K1YG81, A0A2K1YM38, A0A2K1YZH1, A0A2K1ZA57, A0A2K1ZNJ0, A0A2K1ZTC6, A0A2K1ZX91, A0A2K2AP54, A0A2K2B8X2, A0A2K2B9G7, A0A2K2BNX9, A0A2K2C8T9, A0A2K2CCK0, A0A3N7EEX6, A0A3N7EU78, POPTR_T026420, A0A3N7FVX3, A0A3N7FZH0, A0A3N7G6D1, A0A3N7GGB1, POPTR_T101000, A9PBF8_POPTR, A9PD54_POPTR, A9PD91_POPTR, A9PG97_POPTR, A9PGI1_POPTR, B9GFF1_POPTR, B9GGT7_POPTR, B9GGU6_POPTR, B9HN98_POPTR, B9HNN9_POPTR, B9HYU3_POPTR, B9I4P2_POPTR, B9I9L3_POPTR, B9MXZ7_POPTR, B9N5X8_POPTR, B9N805_POPTR, B9NAI5_POPTR, U5G762_POPTR, U5GCA7_POPTR, U5GCS5_POPTR, U7E0P8_POPTR -> Mostly uncharacterized, incl. Egg cell-secreted protein 1.1-1.5, and Determination of bilateral symmetry
A0A2K1X2H3, A0A2K1X495, A0A2K1X727, A0A2K1XFQ7, A0A2K1XJG6, A0A2K1XLE0, A0A2K1XNH9, A0A2K1Y0P9, A0A2K1YCR2, A0A2K1YG81, A0A2K1YM38, A0A2K1YZH1, A0A2K1ZA57, A0A2K1ZNJ0, A0A2K1ZTC6, A0A2K1ZX91, A0A2K2AP54, A0A2K2B8X2, A0A2K2B9G7, A0A2K2BNX9, A0A2K2C8T9, A0A3N7EEX6, A0A3N7FZH0, A0A3N7G6D1, A0A3N7GGB1, POPTR_T101000, A9PBF8_POPTR, A9PD54_POPTR, A9PD91_POPTR, A9PG97_POPTR, A9PGI1_POPTR, B9GGT7_POPTR, B9GGU6_POPTR, B9HN98_POPTR, B9HYU3_POPTR, B9I4P2_POPTR, B9I9L3_POPTR, B9MXZ7_POPTR, B9N5X8_POPTR, B9NAI5_POPTR, U5G762_POPTR, U5GCS5_POPTR, U7E0P8_POPTR -> Mixed, incl. Egg cell-secreted protein 1.1-1.5, and Determination of bilateral symmetry
A0A2K1X2H3, A0A2K1X495, A0A2K1X727, A0A2K1XFQ7, A0A2K1XJG6, A0A2K1XLE0, A0A2K1XNH9, A0A2K1Y0P9, A0A2K1YCR2, A0A2K1YG81, A0A2K1YM38, A0A2K1ZNJ0, A0A2K1ZX91, A0A2K2AP54, A0A2K2B8X2, A0A2K2B9G7, A0A2K2BNX9, A0A2K2C8T9, A0A3N7EEX6, A0A3N7FZH0, A0A3N7G6D1, A0A3N7GGB1, POPTR_T101000, A9PBF8_POPTR, A9PD54_POPTR, A9PD91_POPTR, A9PG97_POPTR, B9GGT7_POPTR, B9GGU6_POPTR, B9HN98_POPTR, B9HYU3_POPTR, B9I4P2_POPTR, B9I9L3_POPTR, B9N5X8_POPTR, B9NAI5_POPTR, U5G762_POPTR, U7E0P8_POPTR -> Mixed, incl. Egg cell-secreted protein 1.1-1.5, and Determination of bilateral symmetry
A0A2K1X2H3, A0A2K1X495, A0A2K1XFQ7, A0A2K1XLE0, A0A2K1Y0P9, A0A2K1YCR2, A0A2K1YG81, A0A2K1YM38, A0A2K1ZNJ0, A0A2K1ZX91, A0A2K2B8X2, A0A2K2B9G7, A0A3N7EEX6, A0A3N7GGB1, POPTR_T101000, A9PD54_POPTR, A9PD91_POPTR, A9PG97_POPTR, B9GGT7_POPTR, B9GGU6_POPTR, B9HN98_POPTR, B9I4P2_POPTR, B9I9L3_POPTR, B9N5X8_POPTR, B9NAI5_POPTR, U5G762_POPTR, U7E0P8_POPTR -> Mixed, incl. Egg cell-secreted protein 1.1-1.5, and Determination of bilateral symmetry
A0A2K1XFQ7, A0A2K1XLE0, A0A2K1YG81, A0A2K1YM38, A0A2K1ZNJ0, A0A2K1ZX91, A0A3N7EEX6, A0A3N7GGB1, A9PG97_POPTR, B9GGT7_POPTR, B9HN98_POPTR, B9N5X8_POPTR, U5G762_POPTR, U7E0P8_POPTR -> Mixed, incl. Egg cell-secreted protein 1.1-1.5, and Pentatricopeptide repeat-containing protein At5g66631-like
A0A2K1XFQ7, A0A2K1YG81, A0A3N7GGB1, B9GGT7_POPTR, U5G762_POPTR -> Mixed, incl. Egg cell-secreted protein 1.1-1.5, and Determination of bilateral symmetry
A0A2K1YM38, A9PG97_POPTR, B9HN98_POPTR, B9N5X8_POPTR, U7E0P8_POPTR -> Mixed, incl. Egg cell-secreted protein 1.1-1.5, and BAG family molecular chaperone regulator 5/6/7/8
POPTR_T165400, A0A2K1WQ55, A0A2K1X9E3, A0A2K1XJB4, A0A2K1XZK1, A0A2K1YAE0, A0A2K1YC26, A0A2K1YK39, A0A2K1ZBF6, A0A2K1ZTR6, A0A2K2A343, A0A2K2A375, A0A2K2AA62, A0A2K2AIB0, A0A2K2B0X0, A0A2K2BFD6, A0A2K2BHV0, A0A2K2BZS7, A0A2K2CCN2, A0A2K2CCT9, A0A3N7E7W9, A0A3N7ERM6, A0A3N7F690, A0A3N7FGR9, A0A3N7FNQ6, A0A3N7FRV6, A0A3N7G7M6, A9PEC9_POPTR, A9PFY3_POPTR, A9PIH6_POPTR, B9GL18_POPTR, B9GSG3_POPTR, B9GSG6_POPTR, B9GX27_POPTR, B9GXU0_POPTR, B9H4Z6_POPTR, B9HAV8_POPTR, B9HDE5_POPTR, B9HQ95_POPTR, B9HQP9_POPTR, B9HUE8_POPTR, B9I1Y2_POPTR, B9I9L2_POPTR, B9IAL5_POPTR, B9ICC7_POPTR, B9IFM1_POPTR, B9IQI1_POPTR, B9MY68_POPTR, U5FSA3_POPTR, U5FTT7_POPTR, U5G4B0_POPTR -> Endoplasmic reticulum lumen, and Protein disulfide isomerase activity
A0A2K1X495, A0A2K1Y0P9, A0A2K2B8X2, A0A2K2B9G7, POPTR_T101000, A9PD54_POPTR, B9NAI5_POPTR -> Mixed, incl. Egg cell-secreted protein 1.1-1.5, and Determination of bilateral symmetry
A0A2K1WQ55, A0A2K1X9E3, A0A2K1XZK1, A0A2K1YC26, A0A2K1YK39, A0A2K1ZBF6, A0A2K1ZTR6, A0A2K2A343, A0A2K2A375, A0A2K2AA62, A0A2K2AIB0, A0A2K2B0X0, A0A2K2BHV0, A0A2K2BZS7, A0A2K2CCN2, A0A2K2CCT9, A0A3N7E7W9, A0A3N7ERM6, A0A3N7F690, A0A3N7FGR9, A0A3N7FNQ6, A0A3N7FRV6, A9PEC9_POPTR, B9GL18_POPTR, B9GSG3_POPTR, B9GX27_POPTR, B9GXU0_POPTR, B9H4Z6_POPTR, B9HDE5_POPTR, B9HQ95_POPTR, B9HQP9_POPTR, B9HUE8_POPTR, B9I1Y2_POPTR, B9I9L2_POPTR, B9IAL5_POPTR, B9ICC7_POPTR, B9IQI1_POPTR, B9MY68_POPTR, U5FSA3_POPTR, U5FTT7_POPTR, U5G4B0_POPTR -> Mixed, incl. Protein disulfide isomerase activity, and Calreticulin family
A0A2K1X727, A0A2K1XJG6, A0A2K1XNH9, A0A2K2AP54, A0A2K2BNX9, A0A2K2C8T9, A0A3N7FZH0, A0A3N7G6D1, A9PBF8_POPTR, B9HYU3_POPTR -> Mixed, incl. Determination of bilateral symmetry, and Egg cell-secreted protein 1.1-1.5
A0A2K1XNH9, A0A2K2BNX9, A0A2K2C8T9, A9PBF8_POPTR, B9HYU3_POPTR -> Mixed, incl. Egg cell-secreted protein 1.1-1.5, and Determination of bilateral symmetry
A0A2K1WQ55, A0A2K1X9E3, A0A2K1XZK1, A0A2K1YC26, A0A2K1YK39, A0A2K1ZBF6, A0A2K1ZTR6, A0A2K2A375, A0A2K2AA62, A0A2K2AIB0, A0A2K2B0X0, A0A2K2BZS7, A0A2K2CCN2, A0A2K2CCT9, A0A3N7E7W9, A0A3N7ERM6, A0A3N7FNQ6, A0A3N7FRV6, A9PEC9_POPTR, B9GSG3_POPTR, B9GXU0_POPTR, B9H4Z6_POPTR, B9HDE5_POPTR, B9HQ95_POPTR, B9HQP9_POPTR, B9HUE8_POPTR, B9I1Y2_POPTR, B9I9L2_POPTR, B9IAL5_POPTR, B9ICC7_POPTR, B9IQI1_POPTR, B9MY68_POPTR, U5FSA3_POPTR -> Protein disulfide isomerase activity, and Calreticulin family
A0A2K1WQ55, A0A2K1X9E3, A0A2K1XZK1, A0A2K1YC26, A0A2K1ZBF6, A0A2K1ZTR6, A0A2K2A375, A0A2K2AA62, A0A2K2AIB0, A0A2K2B0X0, A0A2K2BZS7, A0A3N7E7W9, A0A3N7ERM6, A0A3N7FNQ6, A0A3N7FRV6, A9PEC9_POPTR, B9GXU0_POPTR, B9H4Z6_POPTR, B9HDE5_POPTR, B9HQP9_POPTR, B9HUE8_POPTR, B9I1Y2_POPTR, B9ICC7_POPTR, B9IQI1_POPTR, B9MY68_POPTR -> Mixed, incl. Calreticulin family, and Endoplasmic reticulum chaperone complex
A0A2K1WW16, A0A3N7EU78, POPTR_T026420, B9HNN9_POPTR, B9N805_POPTR, U5GCA7_POPTR -> Mixed, incl. Pentatricopeptide repeat-containing protein At5g66631-like, and Rejection of pollen from other species
A0A2K1X1U0, A0A2K1XPC2, A0A2K1ZVI5, A0A2K2BLM3, A0A3N7FSL3, B9GNT8_POPTR, B9H286_POPTR -> Mixed, incl. Protein FAM32A, and Reticulon-like protein B17/18/21
A0A2K1WQ55, A0A2K1X9E3, A0A2K1XZK1, A0A2K1YC26, A0A2K1ZTR6, A0A2K2A375, A0A2K2AA62, A0A2K2B0X0, A0A2K2BZS7, A0A3N7E7W9, A0A3N7ERM6, A0A3N7FNQ6, A0A3N7FRV6, A9PEC9_POPTR, B9GXU0_POPTR, B9H4Z6_POPTR, B9HDE5_POPTR, B9I1Y2_POPTR, B9ICC7_POPTR, B9MY68_POPTR -> Calreticulin family, and Endoplasmic reticulum chaperone complex
A0A2K2AUY2, A0A2K2C7V9, B9H9Z1_POPTR, B9IQJ6_POPTR, B9MTZ9_POPTR, U5GGQ5_POPTR -> Mixed, incl. Deoxyribonuclease I activity, and PORR family
POPTR_T065600, A0A2K1Y800, A0A2K1YJA6, A0A2K2AQN6, A0A2K2B3E6, A0A2K2B922, A0A2K2BY68, A0A2K2CC09, A0A3N7ECB8, A0A3N7FUW2, A0A3N7FZB9, A0A3N7G2I0, B9GFH0_POPTR, B9GZB3_POPTR, B9HWD0_POPTR, B9I565_POPTR, B9IHM8_POPTR, B9IIL7_POPTR, B9IMD2_POPTR, B9N6I6_POPTR, B9N9X8_POPTR, B9NFS3_POPTR, U5FMZ8_POPTR -> Mixed, incl. Ion transport protein, and ELYS-like domain
A0A2K2AQN6, A0A2K2B3E6, A0A2K2B922, A0A2K2BY68, A0A2K2CC09, A0A3N7FUW2, A0A3N7G2I0, B9GFH0_POPTR, B9GZB3_POPTR, B9HWD0_POPTR, B9I565_POPTR, B9IIL7_POPTR, B9IMD2_POPTR, B9N9X8_POPTR, B9NFS3_POPTR, U5FMZ8_POPTR -> Mixed, incl. ELYS-like domain, and Uncharacterised conserved protein UCP031088, alpha/beta hydrolase, At1g15070
A0A2K2CC09, A0A3N7FUW2, B9HWD0_POPTR, B9IIL7_POPTR, B9N9X8_POPTR, B9NFS3_POPTR, U5FMZ8_POPTR -> Mixed, incl. Uncharacterised conserved protein UCP031088, alpha/beta hydrolase, At1g15070, and RNA methyltransferase, RsmD
A0A2K1X9E3, A0A2K1XZK1, A0A2K1YC26, A0A2K1ZTR6, A0A2K2B0X0, A0A3N7ERM6, A0A3N7FNQ6, A9PEC9_POPTR, B9GXU0_POPTR, B9H4Z6_POPTR, B9HDE5_POPTR, B9I1Y2_POPTR, B9ICC7_POPTR, B9MY68_POPTR -> Endoplasmic reticulum chaperone complex, and Calreticulin/calnexin, conserved site
A0A2K2AQN6, A0A2K2B3E6, A0A3N7G2I0, B9GZB3_POPTR, B9I565_POPTR -> Mixed, incl. ELYS-like domain, and Seipin family
POPTR_T065600, A0A2K1Y800, A0A2K1YJA6, A0A3N7ECB8, A0A3N7FZB9, B9IHM8_POPTR, B9N6I6_POPTR -> Mixed, incl. Peptidyl-prolyl cis-trans isomerase CYP37-like, and Stomatal closure-related actin-binding protein
A0A2K1X9E3, A0A2K1XZK1, A0A2K2B0X0, A9PEC9_POPTR, B9H4Z6_POPTR, B9HDE5_POPTR, B9I1Y2_POPTR, B9MY68_POPTR -> Endoplasmic reticulum chaperone complex, and Interleukin-4 and Interleukin-13 signaling
POPTR_T104300, A0A3N7FHK8, POPTR_T129500, B9HXZ9_POPTR, B9NB03_POPTR, B9P996_POPTR -> Mixed, incl. Response to hydroxyurea, and Protein DMP
A0A2K1Y397, A0A2K1ZFZ2, B9GQZ9_POPTR, XGOAT1, B9I6Z8_POPTR, B9I8W2_POPTR -> Mixed, incl. Rhodanese-like domain-containing protein STR4-like, and PMR5 N terminal Domain
A0A2K1XB50, A0A2K1XUE8, A0A2K1XZ40, A0A2K1Y9Y8, A0A2K1ZEI9, A0A2K2AI07, A0A2K2B8C4, A0A2K2BNX6, A0A2K2BT32, A0A2K2BXY7, A0A2K2C4Z5, A0A2K2C566, A0A3N7EJX3, B9GF50_POPTR, B9GX47_POPTR, B9HXN7_POPTR, B9IH95_POPTR, B9ILQ2_POPTR, POPTR_T044100, U5GMC9_POPTR -> Mixed, incl. Transcription factor, TCP, and Signal transduction histidine kinase-related protein, C-terminal
A0A2K1XUE8, A0A2K1XZ40, A0A2K2AI07, A0A2K2B8C4, A0A2K2BT32, A0A2K2C4Z5, A0A3N7EJX3, B9GF50_POPTR, B9IH95_POPTR, B9ILQ2_POPTR, POPTR_T044100 -> Mixed, incl. Transcription factor, TCP, and Signal transduction histidine kinase-related protein, C-terminal
A0A2K1XUE8, A0A2K1XZ40, A0A2K2B8C4, B9GF50_POPTR, B9ILQ2_POPTR, POPTR_T044100 -> Signal transduction histidine kinase-related protein, C-terminal, and Transcription factor, TCP
A0A2K1Y9Y8, A0A2K1ZEI9, A0A2K2BNX6, A0A2K2BXY7, B9HXN7_POPTR -> Mixed, incl. Major pollen allergen Lol pI, and N,N-dimethylaniline monooxygenase activity
A0A3N7FF74, A0A3N7FVY8, B9GYV0_POPTR, B9I1B7_POPTR, B9IFK3_POPTR -> Mixed, incl. Auxin response factor, and Peptidase family A1 domain
